1-deoxy-D-xylulose 5-phosphate biosynthesis in Catenovulum maritimum

Class: Metabolic intermediate biosynthesis. Proteins placed by automatic annotation (unreviewed entries).

Sub-pathway: 1-deoxy-D-xylulose 5-phosphate from D-glyceraldehyde 3-phosphate and pyruvate
Step 1 of 1: 1-deoxy-D-xylulose-5-phosphate synthase (EC 2.2.1.7). Genes: dxs (XM47_02715, A0A0J8JP97)
  D-glyceraldehyde 3-phosphate + pyruvate + H(+) = 1-deoxy-D-xylulose 5-phosphate + CO2 [RHEA:12605]
